DTTP biosynthesis in Roseimaritima ulvae

Class: Pyrimidine metabolism. Proteins placed by automatic annotation (unreviewed entries).

Member: thymidylate synthase (EC 2.1.1.45). Genes: thyA (UC8_41990, A0A5B9QXQ6)
  dUMP + (6R)-5,10-methylene-5,6,7,8-tetrahydrofolate = 7,8-dihydrofolate + dTMP [RHEA:12104]
